L-homocysteine biosynthesis in Sphingomonas leidyi

Class: Amino-acid biosynthesis. Proteins placed by automatic annotation (unreviewed entries).

Sub-pathway: L-homocysteine from S-adenosyl-L-homocysteine
Step 1 of 1: adenosylhomocysteinase (EC 3.13.2.1). Genes: ahcY (FHR20_000940, A0A7X5UXB8)
  S-adenosyl-L-homocysteine + H2O = L-homocysteine + adenosine [RHEA:21708]
